Carbohydrate metabolism > sucrose metabolism > biosynthesis > cytosolic fructose-1,6-bisphosphatase
Trifolium pratense, MapMan bin assignment (PLAZA 5.0)

Identifier: 3.1.2.3
Parent bin: Carbohydrate metabolism > sucrose metabolism > biosynthesis

Genes assigned to this bin (2):
- TPR.G19745
- TPR.G36681
